Phosphatidylglycerol biosynthesis in Moraxella pluranimalium

Class: Phospholipid metabolism. Proteins placed by automatic annotation (unreviewed entries).

Sub-pathway: phosphatidylglycerol from CDP-diacylglycerol
Step 2 of 2: phosphatidylglycerophosphatase (EC 3.1.3.27). Genes: B0680_08210 (A0A1T0CLD3)
  a 1,2-diacyl-sn-glycero-3-phospho-(1'-sn-glycero-3'-phosphate) + H2O = a 1,2-diacyl-sn-glycero-3-phospho-(1'-sn-glycerol) + phosphate [RHEA:33751]
